Organism: Pandoraea nosoerga. Proteins placed by automatic annotation (unreviewed entries).

Sub-pathway: (R)-pantoate from 3-methyl-2-oxobutanoate
Step 1 of 2: 3-methyl-2-oxobutanoate hydroxymethyltransferase (EC 2.1.2.11). Genes: panB (PNO31109_03432, A0A5E4WVT6)
  (6R)-5,10-methylene-5,6,7,8-tetrahydrofolate + 3-methyl-2-oxobutanoate + H2O = 2-dehydropantoate + (6S)-5,6,7,8-tetrahydrofolate [RHEA:11824]
Step 2 of 2: 2-dehydropantoate 2-reductase (EC 1.1.1.169). Genes: PNO31109_02972 (A0A5E4VYZ6), PNO31109_04077 (A0A5E4XT90), PNO31109_04232 (A0A5E4Y2R2)
  (R)-pantoate + NADP(+) = 2-dehydropantoate + NADPH + H(+) [RHEA:16233]

Sub-pathway: beta-alanine from L-aspartate
Step 1 of 1: aspartate 1-decarboxylase (EC 4.1.1.11). Genes: panD (PNO31109_03050, A0A5E4W3Z5)
  L-aspartate + H(+) = beta-alanine + CO2 [RHEA:19497]

Sub-pathway: (R)-pantothenate from (R)-pantoate and beta-alanine
Step 1 of 1: pantoate--beta-alanine ligase (AMP-forming) (EC 6.3.2.1). Genes: panC (PNO31109_03049, A0A5E4W811)
  (R)-pantoate + beta-alanine + ATP = (R)-pantothenate + AMP + diphosphate + H(+) [RHEA:10912]

Pathway: (R)-pantothenate biosynthesis (cofactor biosynthesis) in Pandoraea nosoerga.
